One subsystem of 187982.4 (emmamglass/ProbioticsAndWomensHealth), a genome-scale metabolic model of Amycolatopsis palatopharyngis: 6 reactions and 8 genes.
The model file names no subsystems; reactions are grouped by the subsystem or pathway that their identifiers have in BiGG, VMH, KEGG or MetaCyc, so a group may be only a fragment of its pathway.
The model names genes by KEGG entries, such as ppf:Pput_2896. These are probably homologs, not this organism's own genes.

reaction | equation | compartment | EC | gene rule | PMID
rxn03562 | 2,3-Dihydroxy-p-cumate + O2 -> 2-Hydroxy-3-carboxy-6-oxo-7-methylocta-2,4-dienoate + H+ | cytosol | 1.13.11.- | ppf:Pput_2896 | -
2-Oxo-5-methyl-cis-muconate carboxy-lyase | 2-Oxo-5-methyl-cis-muconate + H+ -> 2-Hydroxy-cis-hex-2,4-dienoate + CO2 | cytosol | 4.1.1.77 | gta:BCM27_21915 or micb:MicB006_3969 | -
4-Methylcatechol:oxygen 2,3-oxidoreductase(decyclizing) | O2 + 4-Methylcatechol -> 2-Hydroxy-5-methyl-cis,cis-muconic semialdehyde + H+ | cytosol | 1.13.11.2 | amq:AMETH_1853 | -
2-Hydroxy-5-Methyl-Cis,Cis-Muconic Semialdehyde:Nad+ 6-Oxidoreductase | 2-Hydroxy-5-methyl-cis,cis-muconic semialdehyde + H2O + NAD <-> 2-Hydroxy-5-methyl-cis,cis-muconate + NADH + 2 H+ | cytosol | 1.2.1.32 | actw:F7P10_40020 | -
2-Hydroxy-5-methyl-cis,cis-muconic-semialdehyde formylhydrolase | H2O + 2-Hydroxy-5-methyl-cis,cis-muconic semialdehyde -> Formate + H+ + 2-Hydroxy-cis-hex-2,4-dienoate | cytosol | 3.7.1.9 | psee:FRP1_12950 or paut:Pdca_36310 or pat:Patl_0074 | -
3-Methylcatechol:oxygen 2,3-oxidoreductase(decyclizing) | O2 + 3-Methylcatechol -> 2-Hydroxy-6-oxo-hept-2,4-dienoate + H+ | cytosol | 1.13.11.2 | amq:AMETH_1853 | -

Subsystem: Xylene degradation